A KEGG organism pathway
Organism: Danaus plexippus (monarch butterfly) (Eukaryotes > Animals > Insects > Lepidoptera)
The steps and any description are KEGG's general ones. This genome's genes are matched to them by orthology.

[Reactions]
1-(1-Alkenyl)-sn-glycero-3-phosphocholine => sn-Glycero-3-phosphocholine. 1-(1-Alkenyl)-sn-glycero-3-phosphocholine + H2O <=> Aldehyde + sn-Glycero-3-phosphocholine (R02745, EC 3.3.2.2). Catalysed by alkenylglycerophosphocholine hydrolase: KGM_204626B.
sn-Glycero-3-phosphoethanolamine => 1-(1-Alkenyl)-sn-glycero-3-phosphoethanolamine. 1-(1-Alkenyl)-sn-glycero-3-phosphoethanolamine + H2O <=> Aldehyde + sn-Glycero-3-phosphoethanolamine (R03415, EC 3.3.2.2). Catalysed by alkenylglycerophosphocholine hydrolase: KGM_204626B.
O-1-Alk-1-enyl-2-acyl-sn-glycero-3-phosphoethanolamine => 1-(1-Alkenyl)-sn-glycero-3-phosphoethanolamine. O-1-Alk-1-enyl-2-acyl-sn-glycero-3-phosphoethanolamine + H2O <=> 1-(1-Alkenyl)-sn-glycero-3-phosphoethanolamine + Carboxylate (R07379, EC 3.1.1.4). Catalysed by secretory phospholipase A2: KGM_204125, KGM_207005, KGM_213368, KGM_216044; phospholipase B1, membrane-associated: KGM_210216; calcium-independent phospholipase A2: KGM_201937.
O-1-Alk-1-enyl-2-acyl-sn-glycero-3-phosphoethanolamine <=> 1-Alkenyl-2-acylglycerol. O-1-Alk-1-enyl-2-acyl-sn-glycero-3-phosphoethanolamine + CMP <=> 1-Alkenyl-2-acylglycerol + CDP-ethanolamine (R07384, EC 2.7.8.1). Catalysed by ethanolaminephosphotransferase: KGM_208554, KGM_209876, KGM_213427; choline/ethanolamine phosphotransferase: KGM_215958.
O-1-Alk-1-enyl-2-acyl-sn-glycero-3-phosphoethanolamine => 2-Acyl-1-(1-alkenyl)-sn-glycero-3-phosphate. O-1-Alk-1-enyl-2-acyl-sn-glycero-3-phosphoethanolamine + H2O <=> 2-Acyl-1-(1-alkenyl)-sn-glycero-3-phosphate + Ethanolamine (R07385, EC 3.1.4.4). Catalysed by phospholipase D3/4: KGM_205271.
1-Alkyl-2-acetyl-sn-glycerol => 2-Acetyl-1-alkyl-sn-glycero-3-phosphocholine. CDP-choline + 1-Alkyl-2-acetyl-sn-glycerol <=> CMP + 2-Acetyl-1-alkyl-sn-glycero-3-phosphocholine (R04321, EC 2.7.8.2). Catalysed by choline/ethanolamine phosphotransferase: KGM_215958.
2-Acetyl-1-alkyl-sn-glycero-3-phosphocholine => 1-Organyl-2-lyso-sn-glycero-3-phosphocholine. 2-Acetyl-1-alkyl-sn-glycero-3-phosphocholine + H2O <=> 1-Organyl-2-lyso-sn-glycero-3-phosphocholine + Acetate (R04452, EC 3.1.1.47). Catalysed by platelet-activating factor acetylhydrolase IB subunit alpha: KGM_207813B; platelet-activating factor acetylhydrolase IB subunit beta/gamma: KGM_211110.
1-Organyl-2-lyso-sn-glycero-3-phosphocholine => 2-Acetyl-1-alkyl-sn-glycero-3-phosphocholine. Acetyl-CoA + 1-Organyl-2-lyso-sn-glycero-3-phosphocholine <=> CoA + 2-Acetyl-1-alkyl-sn-glycero-3-phosphocholine (R03437, EC 2.3.1.67). Catalysed by lysophosphatidylcholine acyltransferase / lyso-PAF acetyltransferase: KGM_210321.
1-Organyl-2-lyso-sn-glycero-3-phosphocholine => 1-Radyl-2-acyl-sn-glycero-3-phosphocholine. Acyl-CoA + 1-Organyl-2-lyso-sn-glycero-3-phosphocholine <=> CoA + 1-Radyl-2-acyl-sn-glycero-3-phosphocholine (R03438, EC 2.3.1.23). Catalysed by lysophosphatidylcholine acyltransferase / lyso-PAF acetyltransferase: KGM_210321.
1-Radyl-2-acyl-sn-glycero-3-phosphocholine => 1-Organyl-2-lyso-sn-glycero-3-phosphocholine. 1-Radyl-2-acyl-sn-glycero-3-phosphocholine + H2O <=> 1-Organyl-2-lyso-sn-glycero-3-phosphocholine + Carboxylate (R07387, EC 3.1.1.4). Catalysed by secretory phospholipase A2: KGM_204125, KGM_207005, KGM_213368, KGM_216044; phospholipase B1, membrane-associated: KGM_210216; calcium-independent phospholipase A2: KGM_201937.
2-Acyl-1-alkyl-sn-glycero-3-phosphate => 1-Alkyl-2-acylglycerol. 2-Acyl-1-alkyl-sn-glycero-3-phosphate + H2O <=> 1-Alkyl-2-acylglycerol + Orthophosphate (R04162, EC 3.1.3.4). Catalysed by phospholipid phosphatase: KGM_200764, KGM_204644, KGM_204645, KGM_204646, KGM_214346, KGM_214348, KGM_214349.
1-Alkyl-2-acylglycerol => 1-Alkyl-2-acylglycerophosphoethanolamine. CDP-ethanolamine + 1-Alkyl-2-acylglycerol <=> CMP + 1-Alkyl-2-acylglycerophosphoethanolamine (R06364, EC 2.7.8.1). Catalysed by ethanolaminephosphotransferase: KGM_208554, KGM_209876, KGM_213427; choline/ethanolamine phosphotransferase: KGM_215958.
1-Alkyl-2-acylglycerophosphoethanolamine => O-1-Alk-1-enyl-2-acyl-sn-glycero-3-phosphoethanolamine. 1-Alkyl-2-acylglycerophosphoethanolamine + 2 Ferrocytochrome b5 + Oxygen + 2 H+ <=> O-1-Alk-1-enyl-2-acyl-sn-glycero-3-phosphoethanolamine + 2 Ferricytochrome b5 + 2 H2O (R04571, EC 1.14.19.77). Catalysed by plasmanylethanolamine desaturase: KGM_214200.
1-Alkyl-2-acylglycerol => 1-Radyl-2-acyl-sn-glycero-3-phosphocholine. 1-Alkyl-2-acylglycerol + CDP-choline <=> 1-Radyl-2-acyl-sn-glycero-3-phosphocholine + CMP (R07389, EC 2.7.8.2). Catalysed by choline/ethanolamine phosphotransferase: KGM_215958.
Acylglycerone phosphate => O-Alkylglycerone phosphate. Acylglycerone phosphate + Long-chain alcohol <=> O-Alkylglycerone phosphate + Long-chain acid anion (R04311, EC 2.5.1.26). Catalysed by alkyldihydroxyacetonephosphate synthase: KGM_210809.

This pathway is Ether lipid metabolism - Danaus plexippus (monarch butterfly).
KEGG pathway dpl00565
Class: Metabolism > Lipid metabolism
